One subsystem of Lyngbya_sp__PCC_8106_net_KBase_model (jackmeersman/ComputationalBiologyResearch), a genome-scale metabolic model of Lyngbya sp. PCC 8106: 16 reactions and 20 genes.
The model file names no subsystems; reactions are grouped by the subsystem or pathway that their identifiers have in BiGG, VMH, KEGG or MetaCyc, so a group may be only a fragment of its pathway.

1. CTP N acetylneuraminate cytidylyltransferase, EC 2.7.7.43
   CTP + Neu5Ac -> PPi + H+ + CMP-N-acetylneuraminate  (cytosol_0)
   Genes: kb|g.761.peg.4549

2. CDP-3,6-dideoxy-D-glucose 2-epimerase, EC 5.1.3.10
   CDPparatose <-> CDPtyvelose  (cytosol_0)
   Genes: kb|g.761.peg.2523

3. N-Acetyl-D-glucosamine-6-phosphate amidohydrolase, EC 3.5.1.25
   H2O + N-Acetyl-D-glucosamine 6-phosphate <-> Acetate + D-Glucosamine phosphate  (cytosol_0)
   Genes: kb|g.761.peg.4280

4. D glucosamine 6 phosphate aminohydrolase ketol isomerizing, EC 3.5.99.6
   H2O + D-Glucosamine phosphate -> NH3 + D-fructose-6-phosphate  (cytosol_0)
   Genes: kb|g.761.peg.1379

5. D-Glucosamine 1-phosphate 1,6-phosphomutase, EC 5.4.2.10
   D-Glucosamine1-phosphate <-> D-Glucosamine phosphate  (cytosol_0)
   Genes: kb|g.761.peg.3133 or kb|g.761.peg.2263 or kb|g.761.peg.2037

6. N-Acetyl-D-glucosamine 6-phosphate 2-epimerase, EC 5.1.3.9
   N-Acetyl-D-glucosamine 6-phosphate <-> N-Acetylmannosamine 6-phosphate  (cytosol_0)
   Genes: kb|g.761.peg.4086

7. UDP-6-sulfo-6-deoxyglucose sulfohydrolase, EC 3.13.1.1
   UDP-glucose + Sulfite <-> H2O + UDP-6-sulfoquinovose  (cytosol_0)
   Genes: kb|g.761.peg.690

8. UDP-N-acetylmuramate:NADP+ oxidoreductase, EC 1.1.1.158, 1.3.1.98
   NADP + UDP-MurNAc <-> NADPH + H+ + UDP-N-acetylglucosamine enolpyruvate  (cytosol_0)
   Genes: kb|g.761.peg.4970

9. Phosphoenolpyruvate UDP N acetyl D glucosamine 1 carboxyvinyl transferase, EC 2.5.1.7
   UDP-N-acetylglucosamine + Phosphoenolpyruvate <-> Phosphate + UDP-N-acetylglucosamine enolpyruvate  (cytosol_0)
   Genes: kb|g.761.peg.3049

10. chitobiose N acetylglucosaminohydrolase, EC 3.2.1.52
   H2O + Chitobiose -> 2 N-Acetyl-D-glucosamine  (cytosol_0)
   Genes: kb|g.761.peg.1635

11. Acetyl-CoA:D-glucosamine-1-phosphate N-acetyltransferase, EC 2.3.1.157
   Acetyl-CoA + D-Glucosamine1-phosphate -> CoA + H+ + N-Acetyl-D-glucosamine1-phosphate  (cytosol_0)
   Genes: (kb|g.761.peg.1778) and (kb|g.761.peg.1778)

12. UTP:N-acetyl-alpha-D-glucosamine-1-phosphate uridylyltransferase, EC 2.7.7.23
   UTP + N-Acetyl-D-glucosamine1-phosphate <-> PPi + UDP-N-acetylglucosamine  (cytosol_0)
   Genes: ((kb|g.761.peg.1778) and (kb|g.761.peg.1778)) or ((kb|g.761.peg.3131))

13. UDP-N-acetyl-D-glucosamine 2-epimerase, EC 3.2.1.183, 5.1.3.14
   H2O + UDP-N-acetylglucosamine -> UDP + N-Acetyl-D-mannosamine  (cytosol_0)
   Genes: kb|g.761.peg.2523

14. UDP-N-acetyl-D-glucosamine 4-epimerase, EC 5.1.3.2, 5.1.3.7
   UDP-N-acetylglucosamine <-> UDP-N-acetyl-D-galactosamine  (cytosol_0)
   Genes: kb|g.761.peg.792 or kb|g.761.peg.1870 or kb|g.761.peg.5714 or kb|g.761.peg.3961 or kb|g.761.peg.1455

15. UDP-N-acetyl-D-glucosamine 2-epimerase, EC 5.1.3.14
   UDP-N-acetylglucosamine <-> UDP-N-acetyl-D-mannosamine  (cytosol_0)
   Genes: kb|g.761.peg.2523

16. ATP:D-galacturonate 1-phosphotransferase, EC 2.7.1.44
   ATP + D-Galacturonate <-> ADP + H+ + D-Galacturonate 1-phosphate  (cytosol_0)
   Genes: kb|g.761.peg.4248

Subsystem: Amino sugar and nucleotide sugar metabolism